Organism: Lotus japonicus
Source: MapMan bin assignment (MapMan store resource 543)

Genes assigned to this bin (1):
- lotjagi4g1v0130200

MapMan bin: DNA damage response > DNA damage sensing and signalling > ATR pathway > 9-1-1 complex recruiting factor (RAD17)
Identifier: 14.1.2.2
Parent bin: DNA damage response > DNA damage sensing and signalling > ATR pathway
